MapMan bin: Nutrient uptake > phosphorus assimilation > phosphate homeostasis > E3 ubiquitin ligase (NLA)
Species: Zea mays
Database: MapMan bin assignment (MapMan store resource 537)
Identifier: 25.3.3.2
Parent bin: Nutrient uptake > phosphorus assimilation > phosphate homeostasis

Genes assigned to this bin (1):
- LOC100274874 (uncharacterized LOC100274874)
